Viral life cycle - HIV-1 - Salinispora tropica
KEGG pathway stp03250
Organism: Salinispora tropica (Prokaryotes > Bacteria > Actinomycetota > Salinispora)
Genes are placed on KEGG's reference pathway by orthology. The organism may not use every step.
Class: Genetic Information Processing > Information processing in viruses

Genes
Strop_4482: Peptidylprolyl isomerase [K03767; EC 5.2.1.8]
